Clusters of the STRING functional association network
Organism: Pseudoramibacter alactolyticus ATCC 23263
Each line gives the genes, then the name.

EFV02726.1, EFV02466.1, EFV02576.1, cinA, pgsA, rimO, nnrE, EFV01662.1, cobB-2, pncB, nadE, EFV00706.1 -> Mixed, incl. Pyridine nucleotide metabolic process, and NUDIX domain
EFV02850.1, EFV02851.1, EFV02852.1, EFV02853.1, EFV02859.1, EFV02863.1, EFV02864.1, EFV02865.1, EFV02824.1, ilvC, EFV02616.1, EFV02617.1, EFV02618.1, EFV02619.1, EFV02622.1, EFV02623.1, EFV02625.1, EFV02433.1, EFV02483.1, EFV02484.1, ackA, nifJ, pta, EFV02319.1, pta-2, EFV02324.1, EFV02325.1, EFV02326.1, ppdK, EFV02199.1, iorA, leuA, EFV02307.1, EFV02171.1, ilvB, ilvD, leuB, leuD, leuC, EFV01641.1, pckA, EFV01995.1, EFV01996.1, ldh, ilvE, EFV01352.1, EFV01092.1, EFV01104.1, nifJ-2, EFV00964.1, ilvB-2, ilvN, EFV00711.1, EFV00470.1 -> Mixed, incl. Citrate cycle (TCA cycle), and Valine, leucine and isoleucine biosynthesis
EFV02726.1, EFV02466.1, cobB-2, pncB, nadE -> Nicotinamide nucleotide metabolic process, and Protein deacylation
EFV02850.1, EFV02851.1, EFV02852.1, EFV02853.1, EFV02863.1, EFV02864.1, EFV02865.1, EFV02824.1, EFV02616.1, EFV02617.1, EFV02618.1, EFV02619.1, EFV02622.1, EFV02623.1, EFV02625.1, EFV02433.1, EFV02483.1, EFV02484.1, ackA, nifJ, pta, EFV02319.1, pta-2, EFV02324.1, EFV02325.1, EFV02326.1, ppdK, EFV02199.1, iorA, EFV02307.1, pckA, EFV01995.1, EFV01996.1, ldh, EFV01352.1, EFV01092.1, EFV01104.1, nifJ-2, EFV00964.1, EFV00711.1, EFV00470.1 -> Mixed, incl. Citrate cycle (TCA cycle), and Thiamin diphosphate-binding fold
EFV02850.1, EFV02851.1, EFV02852.1, EFV02853.1, EFV02863.1, EFV02864.1, EFV02865.1, EFV02824.1, EFV02616.1, EFV02617.1, EFV02618.1, EFV02619.1, EFV02622.1, EFV02623.1, EFV02625.1, EFV02483.1, EFV02484.1, nifJ, EFV02199.1, iorA, EFV01995.1, EFV01996.1, EFV01092.1, nifJ-2, EFV00711.1, EFV00470.1 -> Citrate cycle (TCA cycle), and Thiamin diphosphate-binding fold
EFV01612.1, nadA, EFV01614.1, nadC, EFV01616.1 -> Quinolinate metabolic process, and Nickel
EFV02850.1, EFV02851.1, EFV02852.1, EFV02853.1, EFV02824.1, nifJ, EFV02199.1, iorA, EFV01995.1, EFV01996.1, EFV01092.1, nifJ-2, EFV00711.1, EFV00470.1 -> 4Fe-4S ferredoxin-type, iron-sulphur binding domain, and Pyruvate ferredoxin/flavodoxin oxidoreductase
ribD, ribE, ribB, ribH, EFV02471.1, EFV02224.1, EFV02030.1, EFV01550.1, EFV01567.1, EFV00974.1 -> Riboflavin metabolic process, and HAD hydrolase, subfamily IA
ribD, ribE, ribB, ribH, EFV01567.1 -> Riboflavin biosynthesis, and Sucrose-6F-phosphate phosphohydrolase
EFV02851.1, EFV02852.1, EFV02853.1, nifJ, nifJ-2 -> Pyruvate:ferredoxin oxidoreductase core domain II, and Dicarboxylic acid catabolic process
rpsD, rplS, rpmE, efp, rplT, rpmI, infC, rpmA, rplU, rpsT, rpsU, rpsB, rpsO, rplM, rplQ, rpoA, rpsD-2, rpsK, rpsM, rpmJ, infA, EFV01434.1, map, rplO, rpmD, rplR, rplF, rpsH, rpsN, rplE, rplX, rplN, rpsQ, rpmC, rplP, rpsC, rplV, rpsS, rplB, rplW, rplD, rplC, rpsJ, fusA, rpsG, rpsL, EFV01401.1, rplL, rplJ, rplA, rplK, nusG, rpmG, rplI, rpsR, rpmH, fusA-2, rpmB, EFV00427.1 -> Structural constituent of ribosome
rpsD, rplS, rpmE, efp, rpmA, rplU, rpsT, rpsU, rpsB, rpsO, rplM, rplQ, rpoA, rpsD-2, rpsK, rpsM, rpmJ, infA, EFV01434.1, map, rplO, rpmD, rplR, rplF, rpsH, rpsN, rplE, rplX, rplN, rpsQ, rpmC, rplP, rpsC, rplV, rpsS, rplB, rplW, rplD, rplC, rpsJ, fusA, rpsG, rpsL, EFV01401.1, rplL, rplJ, rplA, rplK, rpmG, rplI, rpsR, rpmH, rpmB, EFV00427.1 -> Structural constituent of ribosome
rpsD, rpsB, rpsO, rplM, rpoA, rpsD-2, rpsK, rpsM, infA, EFV01434.1, map, rplO, rpmD, rplR, rplF, rpsH, rpsN, rplE, rplX, rplN, rpsQ, rpmC, rplP, rpsC, rplV, rpsS, rplB, rplW, rplD, rplC, rpsJ, fusA, rpsG, rpsL, EFV01401.1, rplJ -> Structural constituent of ribosome
rpsB, rpsO, rplM, rpsM, infA, EFV01434.1, rplO, rpmD, rplR, rplF, rpsH, rpsN, rplE, rplX, rplN, rpsQ, rpmC, rplP, rpsC, rplV, rpsS, rplB, rplW, rplD, rplC, rpsJ, rpsL, EFV01401.1, rplJ -> Ribosome
rplM, EFV01434.1, rplO, rpmD, rplR, rplF, rplE, rplX, rplN, rpmC, rplP, rplV, rplB, rplW, rplC, rplJ -> Large ribosomal subunit, and Ribosome
rplM, EFV01434.1, rplO, rpmD, rplR, rplF, rplX, rplV, rplC, rplJ -> Mixed, incl. Large ribosomal subunit, and Ribosomal protein L2, domain 2
rplM, rplO, rplR, rplC, rplJ -> Mixed, incl. Large ribosomal subunit rRNA binding, and Large ribosomal subunit
EFV01434.1, rpmD, rplF, rplX, rplV -> Ribosomal protein L2, domain 2, and Large ribosomal subunit
rplE, rplN, rpmC, rplP, rplB, rplW -> Mixed, incl. Large ribosomal subunit, and Nucleotide-binding alpha-beta plait domain superfamily
rpsB, rpsO, rpsM, infA, rpsH, rpsN, rpsQ, rpsC, rpsS, rplD, rpsJ, rpsL, EFV01401.1 -> rRNA-binding, and 50S ribosomal protein L30e-like
rpsB, rpsO, rpsN, rpsQ, rpsC, rpsS, rpsJ, rpsL -> Mixed, incl. Small ribosomal subunit, and K Homology domain, type 2
rpsM, infA, rpsH, rplD, EFV01401.1 -> Mixed, incl. 50S ribosomal protein L30e-like, and Initiation factor
rplS, rpmE, efp, rpmA, rplU, rpsT, rpsU, rplQ, rpmJ, rplL, rplA, rplK, rpmG, rplI, rpsR, rpmH, rpmB -> Structural constituent of ribosome
rplS, rpmA, rplU, rplQ, rpmJ, rplL, rplA, rplK, rpmG, rplI, rpsR -> Structural constituent of ribosome
rplS, rpmA, rplU, rplI, rpsR -> Translation protein SH3-like domain superfamily, and Structural constituent of ribosome
rpmE, rpsT, rpsU, rpmH, rpmB -> L28p-like, and Structural constituent of ribosome
